A KEGG organism pathway
Organism: Streptomyces fradiae (Prokaryotes > Bacteria > Actinomycetota > Streptomyces)
The steps and any description are KEGG's general ones. This genome's genes are matched to them by orthology.
Only part of this genome's gene assignments is listed here.

[Genes]
* CP974_07975: N-acetylmuramoyl-L-alanine amidase [K01448; EC 3.5.1.28]
* CP974_14785: peptidylprolyl isomerase [K03767; EC 5.2.1.8]

Name of this pathway: Cationic antimicrobial peptide (CAMP) resistance - Streptomyces fradiae
KEGG pathway sfb01503
Class: Human Diseases > Drug resistance: antimicrobial
